MapMan bin: RNA biosynthesis > DNA-dependent RNA polymerase (Pol) complexes
Species: Carica papaya
Database: MapMan bin assignment (PLAZA 5.0)
Identifier: 15.1
Parent bin: RNA biosynthesis
Child terms with annotated genes: RNA biosynthesis > DNA-dependent RNA polymerase (Pol) complexes > Pol I catalytic components (2); RNA biosynthesis > DNA-dependent RNA polymerase (Pol) complexes > Pol II catalytic components (2); RNA biosynthesis > DNA-dependent RNA polymerase (Pol) complexes > Pol III catalytic components (1); RNA biosynthesis > DNA-dependent RNA polymerase (Pol) complexes > Pol IV catalytic components (2); RNA biosynthesis > DNA-dependent RNA polymerase (Pol) complexes > Pol V catalytic components (3); RNA biosynthesis > DNA-dependent RNA polymerase (Pol) complexes > Pol I-V shared regulatory components (15)

RNA biosynthesis > DNA-dependent RNA polymerase (Pol) complexes > Pol I catalytic components (2):
Cpa.g.sc169.36, Cpa.g.sc92.6

RNA biosynthesis > DNA-dependent RNA polymerase (Pol) complexes > Pol II catalytic components (2):
- Cpa.g.sc27.44
- Cpa.g.sc6.315

RNA biosynthesis > DNA-dependent RNA polymerase (Pol) complexes > Pol III catalytic components (1):
Cpa.g.sc7.210

RNA biosynthesis > DNA-dependent RNA polymerase (Pol) complexes > Pol IV catalytic components (2):
Cpa.g.sc29.14 Cpa.g.sc127.33

RNA biosynthesis > DNA-dependent RNA polymerase (Pol) complexes > Pol V catalytic components (3):
- Cpa.g.sc127.33
- Cpa.g.sc271.2
- Cpa.g.sc271.3

RNA biosynthesis > DNA-dependent RNA polymerase (Pol) complexes > Pol I-V shared regulatory components (15):
Cpa.g.sc12.279, Cpa.g.sc125.23, Cpa.g.sc370.10, Cpa.g.sc191.12, Cpa.g.sc2.369, Cpa.g.sc81.63, Cpa.g.sc12.31, Cpa.g.sc3.343, Cpa.g.sc5.204, Cpa.g.sc27.205, Cpa.g.sc112.95, Cpa.g.sc8.205, Cpa.g.sc25.208, Cpa.g.sc9.338, Cpa.g.sc9.86
